# Mmp1
Organism: Drosophila melanogaster

Receptors in cell-cell communication lists:
Fas3 (Fasciclin-3): listed by FlyPhoneDB2; other; moderate rank; prediction
Sdc (Syndecan): listed by FlyPhoneDB2; other; moderate rank; prediction
Tl (Protein toll): listed by FlyPhoneDB2; other; moderate rank; prediction
mew (Integrin alpha-PS1): listed by FlyPhoneDB2; other; moderate rank; prediction